Protein homeostasis > proteolysis > serine-type peptidase activities > chloroplast Clp-type protease complex > chaperone component ClpD
Oropetium thomaeum, MapMan bin assignment (PLAZA 5.0)

Identifier: 19.4.2.9.5
Parent bin: Protein homeostasis > proteolysis > serine-type peptidase activities > chloroplast Clp-type protease complex

Genes assigned to this bin (2):
- Ot_Chr1_g11318
- Ot_Chr6_gn36735
